Organism: Listeria monocytogenes EGD-e, genome GCF_000196035.1 (Bacilli); 17 of 24 orthologous groups of one pathway present.

- CysG, Uroporphyrinogen-III C-methyltransferase (COG0007; EC 2.1.1.107): lmo1201 (NP_464726.1, 493 aa)
  uroporphyrinogen III + 2 S-adenosyl-L-methionine = precorrin-2 + 2 S-adenosyl-L-homocysteine + H(+)
- CobF, Precorrin-2 methylase (COG2243; EC 2.1.1.130): lmo1203 (NP_464728.1, 236 aa)
  precorrin-2 + S-adenosyl-L-methionine = precorrin-3A + S-adenosyl-L-homocysteine + H(+)
- CobJ, Precorrin-3B methylase (COG1010; EC 2.1.1.131): lmo1199 (NP_464724.1, 241 aa)
  precorrin-3B + S-adenosyl-L-methionine = precorrin-4 + S-adenosyl-L-homocysteine + 3 H(+)
- CobM, Precorrin-4 methylase (COG2875; EC 2.1.1.133;EC 2.1.1.271): lmo1197 (NP_464722.1, 249 aa)
  precorrin-4 + S-adenosyl-L-methionine = precorrin-5 + S-adenosyl-L-homocysteine; Co-precorrin-4 + S-adenosyl-L-methionine = Co-precorrin-5A + S-adenosyl-L-homocysteine + H(+)
- CobK, Precorrin-6x reductase (COG2099; EC 1.3.1.54): lmo1200 (NP_464725.1, 250 aa)
  precorrin-6B + NADP(+) = precorrin-6A + NADPH + 2 H(+)
- CobL, Precorrin-6B methylase 1 (COG2241; EC 2.1.1.132): lmo1195 (NP_464720.1, 198 aa)
  precorrin-6B + 2 S-adenosyl-L-methionine = precorrin-8X + 2 S-adenosyl-L-homocysteine + CO2 + 3 H(+)
- CobL, Precorrin-6B methylase 2 (COG2242; EC 2.1.1.132): lmo1196 (NP_464721.1, 189 aa)
  precorrin-6B + 2 S-adenosyl-L-methionine = precorrin-8X + 2 S-adenosyl-L-homocysteine + CO2 + 3 H(+)
- CobH, Precorrin-8X methylmutase CbiC/CobH (COG2082; EC 5.4.99.61): lmo1193 (NP_464718.1, 210 aa)
  precorrin-8X + 3 H(+) = hydrogenobyrinate
- CobB, Cobyrinic acid a,c-diamide synthase (COG1797; EC 6.3.5.9;EC6.3.5.11): lmo1191 (NP_464716.1, 452 aa)
  hydrogenobyrinate + 2 L-glutamine + 2 ATP + 2 H2O = hydrogenobyrinate a,c-diamide + 2 L-glutamate + 2 ADP + 2 phosphate + 2 H(+); cob(II)yrinate + 2 L-glutamine + 2 ATP + 2 H2O = cob(II)yrinate a,c diamide + 2 L-glutamate + 2 ADP + 2 phosphate + 2 H(+)
- PduO, Cob(II)alamin adenosyltransferase (COG2096; EC 2.5.1.17): lmo1164 (NP_464689.1, 331 aa), lmo1209 (NP_464734.1, 188 aa)
  (1) 2 cob(II)alamin + reduced [electron-transfer flavoprotein] + 2 ATP = 2 adenosylcob(III)alamin + 2 triphosphate + oxidized [electron-transfer flavoprotein] + 3 H(+). (2) 2 cob(II)yrinate a,c diamide + reduced [electron-transfer flavoprotein] + 2 ATP = 2 adenosylcob(III)yrinate a,c-diamide + 2 triphosphate + oxidized [electron-transfer flavoprotein] + 3 H(+)
- CobQ, Cobyric acid synthase (COG1492; EC 6.3.5.10): lmo1208 (NP_464733.1, 511 aa)
  adenosylcob(III)yrinate a,c-diamide + 4 L-glutamine + 4 ATP + 4 H2O = adenosylcob(III)yrate + 4 L-glutamate + 4 ADP + 4 phosphate + 4 H(+)
- CbiB, Cobalamin biosynthesis protein CobD/CbiB (COG1270; EC 6.3.1.10): lmo1192 (NP_464717.1, 315 aa)
  (1) (R)-1-aminopropan-2-yl phosphate + adenosylcob(III)yrate + ATP = adenosylcob(III)inamide phosphate + ADP + phosphate + H(+). (2) (R)-1-aminopropan-2-ol + adenosylcob(III)yrate + ATP = adenosylcob(III)inamide + ADP + phosphate + H(+)
- CobU, Adenosyl cobinamide kinase/adenosyl cobinamide phosphate guanylyltransferase (COG2087; EC 2.7.7.62;EC 2.7.1.156): lmo1147 (NP_464672.1, 185 aa)
  adenosylcob(III)inamide phosphate + GTP + H(+) = adenosylcob(III)inamide-GDP + diphosphate; (1) adenosylcob(III)inamide + GTP = adenosylcob(III)inamide phosphate + GDP + H(+). (2) adenosylcob(III)inamide + ATP = adenosylcob(III)inamide phosphate + ADP + H(+)
- CobS, Cobalamin synthase CobS (adenosylcobinamide-GDP ribazoletransferase) (COG0368; EC 2.7.8.26): lmo1148 (NP_464673.1, 248 aa)
  (1) alpha-ribazole + adenosylcob(III)inamide-GDP = adenosylcob(III)alamin + GMP + H(+). (2) alpha-ribazole 5'-phosphate + adenosylcob(III)inamide-GDP = adenosylcob(III)alamin 5'-phosphate + GMP + H(+)
- CbiK, Cobalamin biosynthesis protein CbiK, Co2+ chelatase (COG4822; EC 4.99.1.3): lmo1202 (NP_464727.1, 261 aa)
  (1) Co-sirohydrochlorin + 2 H(+) = sirohydrochlorin + Co(2+). (2) Co-precorrin-2 + 3 H(+) = precorrin-2 + Co(2+)
- CbiG, Cobalt-precorrin 5A hydrolase (COG2073; EC 3.7.1.12): lmo1198 (NP_464723.1, 343 aa)
  Co-precorrin-5A + H2O = Co-precorrin-5B + acetaldehyde + H(+)
- CbiD, Cobalt-precorrin-5B methyltransferase (COG1903; EC 2.1.1.195): lmo1194 (NP_464719.1, 373 aa)
  Co-precorrin-5B + S-adenosyl-L-methionine = Co-precorrin-6A + S-adenosyl-L-homocysteine
Not found in this genome: CobN (COG1429), CobT2 (COG4547), BtuR (COG2109), CobY (COG2266), SirB (COG2138), CobT (COG2038), CbiZ (COG1865)

Pathway or system: Cobalamine/B12 biosynthesis.
